Pentose phosphate pathway in Sphingobium amiense NBRC 102518
Subsystem of AGORA2 Sphingobium amiense NBRC 102518, a genome-scale metabolic model of Sphingobium amiense NBRC 102518, version 2.01. It holds 14 reactions and 16 genes.

reaction | equation | compartment | EC | gene rule | PMID
FBA3: Sedoheptulose 1,7-bisphosphate D-glyceraldehyde-3-phosphate-lyase | Sedoheptulose 1,7-bisphosphate <=> Dihydroxyacetone phosphate + D-Erythrose 4-phosphate | cytosol | 4.1.2.13 | SAM01S_RS14330 | -
TALA: Transaldolase | Glyceraldehyde 3-phosphate + Sedoheptulose 7-phosphate <=> D-Erythrose 4-phosphate + D-Fructose 6-phosphate | cytosol | 2.2.1.2 | SAM01S_RS14675 | -
TKT2: Transketolase | D-Erythrose 4-phosphate + D-xylulose 5-phosphate(2-) <=> D-Fructose 6-phosphate + Glyceraldehyde 3-phosphate | cytosol | 2.2.1.1 | SAM01S_RS14345 | -
EDA_R: 2-dehydro-3-deoxy-D-gluconate-6-phosphate | 2-Dehydro-3-deoxy-D-gluconate 6-phosphate <=> Glyceraldehyde 3-phosphate + Pyruvate | cytosol | 4.1.2.14 | SAM01S_RS05800 and SAM01S_RS05800 | -
TKT1: Transketolase | alpha-D-Ribose 5-phosphate + D-xylulose 5-phosphate(2-) <=> Glyceraldehyde 3-phosphate + Sedoheptulose 7-phosphate | cytosol | 2.2.1.1 | SAM01S_RS14345 | -
G15LACH: D-Glucono-1,5-lactone lactonohydrolase | Gluconolactone + Water <=> D-gluconate + proton | cytosol | 3.1.1.17 | SAM01S_RS16460 or SAM01S_RS15080 or SAM01S_RS16470 | -
GNK: gluconokinase | ATP + D-gluconate => 6-Phospho-D-gluconate + ADP + proton | cytosol | 2.7.1.12 | SAM01S_RS16475 | -
EDD: 6-phosphogluconate dehydratase | 6-Phospho-D-gluconate => 2-Dehydro-3-deoxy-D-gluconate 6-phosphate + Water | cytosol | 4.2.1.12 | SAM01S_RS05790 | -
G6PBDH: beta-D-Glucose-6-phosphateNADP+ 1-oxoreductase | beta-D-glucose 6-phosphate + Nicotinamide adenine dinucleotide phosphate <=> 6-phospho-D-glucono-1,5-lactone + proton + Nicotinamide adenine dinucleotide phosphate - reduced | cytosol | 1.1.1.49 | SAM01S_RS05785 | -
G6PDH2r: Glucose 6-Phosphate Dehydrogenase | D-Glucose 6-phosphate + Nicotinamide adenine dinucleotide phosphate <=> 6-phospho-D-glucono-1,5-lactone + proton + Nicotinamide adenine dinucleotide phosphate - reduced | cytosol | 1.1.1.363, 1.1.1.49 | SAM01S_RS05785 | -
PGL: 6-Phosphogluconolactonase | 6-phospho-D-glucono-1,5-lactone + Water => 6-Phospho-D-gluconate + proton | cytosol | 3.1.1.31 | SAM01S_RS05755 | -
PRPPS: Phosphoribosylpyrophosphate Synthetase | ATP + alpha-D-Ribose 5-phosphate <=> AMP + proton + 5-Phospho-alpha-D-ribose 1-diphosphate | cytosol | 2.7.6.1 | SAM01S_RS06360 or SAM01S_RS13330 or SAM01S_RS08180 | -
RPI: Ribose-5-Phosphate Isomerase | alpha-D-Ribose 5-phosphate <=> D-ribulose 5-phosphate(2-) | cytosol | 5.3.1.6 | SAM01S_RS11990 | -
RPE: Ribulose 5-Phosphate 3-Epimerase | D-ribulose 5-phosphate(2-) <=> D-xylulose 5-phosphate(2-) | cytosol | 5.1.3.1 | SAM01S_RS08295 | -